Gut microbiome atlas model msp_1389: Galactose metabolism
Organism: unclassified Anaeroplasmataceae (metagenomic species pangenome msp_1389)
6 reactions.
The model file names no subsystems; reactions are grouped by the subsystem or pathway that their identifiers have in BiGG, VMH, KEGG or MetaCyc, so a group may be only a fragment of its pathway.

reaction | equation | compartment | EC | gene rule | PMID
rxn00214: UDPglucose 4-epimerase | UDP-glucose ⇌ UDP-galactose | cytosol | 5.1.3.2 | - | -
rxn00358: UDP-D-galactopyranose furanomutase | UDP-galactose ⇌ UDP-D-galacto-1,4-furanose | cytosol | 5.4.99.9 | - | -
rxn00701: UDPglucose:alpha-D-galactose-1-phosphate uridylyltransferase | UDP-glucose + D-Galactose 1-phosphate ⇌ UDP-galactose + Glucose-1-phosphate | cytosol | 2.7.7.12 | - | -
rxn00808: ATP:D-galactose 1-phosphotransferase | ATP + Galactose → ADP + D-Galactose 1-phosphate | cytosol | 2.7.1.6 | - | -
rxn02314: ATP:D-tagatose-6-phosphate 1-phosphotransferase | ATP + D-Tagatose 6-phosphate → ADP + D-Tagatose 1,6-biphosphate | cytosol | 2.7.1.11, 2.7.1.144, 2.7.1.145, 2.7.1.56 | - | -
rxn06934: Protein-N(pai)-phosphohistidine:sugar N(pai)-phosphotransferase | H+ + Dulcose + Protein N-pros-phosphohistidine → Galactitol 1-phosphate + Protein histidine | cytosol | 2.7.1.69 | - | -